Organism: Rattus norvegicus (translated from human by orthology)

Regulation collected from pathway and interaction resources:
1. Map3k5 activates [this gene product] [HPRD, PhosphoPoint, Wang; PMID 12372597]
2. Signalling regulators without a cited paper, each activates [this gene product]: Raf1 [Wang]
3. Binding partners, no direction known: A0A8I5ZM12 [ELM, HPRD; PMID 12445460]; A6I127 [Cui2007, HPRD, Lit-BM-17, SPIKE; PMID 11606059, 16189514]; A6JPA3 [HINT, HPRD, HuRI, IntAct, SPIKE; PMID 27784779, 35271311, 16189514, 25416956, 32296183]; A6K602 [ELM, HINT, IntAct, Lit-BM-17; PMID 16957052, 17196169, 18256029, 20834162, 25667979, 27716508, 32878247, 35120648, 35271311]; A6KE44 [HPRD, SPIKE; PMID 16189514]; Anxa11 [ELM, HINT, HPRD, InnateDB, IntAct, Lit-BM-17, SPIKE; PMID 11883939, 12445460, 18256029, 25910212, 25416956, 31515488, 16189514]; Cftr [HINT, SPIKE; PMID 17110338, 26618866, 17145710]; Cpne1 [HPRD, SPIKE; PMID 12522145, 16189514]; Cpne4 [HPRD, SPIKE; PMID 12522145, 16189514]; [this gene product] [DIP, HINT, HPRD, IntAct, Lit-BM-17; PMID 18940611, 18997320, 20691033, 25667979, 27784779, 16189514, 21988832, 25416956]; Pdcd6ip [DIP, ELM, HINT, HPRD, IntAct, Lit-BM-17, SPIKE; PMID 18940611, 10200558, 14999017, 19143629, 23924735, 9880530, 11883939, 12034747, 17196169, 18256029, 35271311, 31515488, 16189514]; Pef1 [HINT, HPRD, HuRI, IntAct, Lit-BM-17, SPIKE; PMID 27716508, 33961781, 35120648, 35271311, 11278427, 16189514, 21988832, 25416956, 32296183, 17145710]; Plscr3 [ELM, IntAct, Lit-BM-17; PMID 18256029]; Sh3kbp1 [HPRD, SPIKE; PMID 10858458, 16189514]; Vps37c [HuRI, IntAct; PMID 25416956, 32296183]

Target: Pdcd6
Identifier: G3V7W1
Protein name: Programmed cell death protein 6